RNA polymerase - Novosphingobium capsulatum
KEGG pathway ncp03020
Organism: Novosphingobium capsulatum (Prokaryotes > Bacteria > Alphaproteobacteria > Novosphingobium)
Derived from the reference map by orthology, which does not show that the pathway is active here.
Only part of this genome's gene assignments is listed here.
Class: Genetic Information Processing > Transcription

[Genes]
rpoB (U0041_01380): DNA-directed RNA polymerase subunit beta [K03043; EC 2.7.7.6]
rpoC (U0041_01375): DNA-directed RNA polymerase subunit beta' [K03046; EC 2.7.7.6]
rpoZ (U0041_02170): DNA-directed RNA polymerase subunit omega [K03060; EC 2.7.7.6]
